One subsystem of EMBL GEMs Sinomonas humi MUSC 117, a genome-scale metabolic model of Sinomonas humi MUSC 117: 8 reactions and 10 genes.
The model file names no subsystems; reactions are grouped by the subsystem or pathway that their identifiers have in BiGG, VMH, KEGG or MetaCyc, so a group may be only a fragment of its pathway.

1. Isocitrate lyase, EC 4.1.3.1
   Isocitrate -> Glyoxylate + Succinate  (cytosol)
   Genes: WP_043122433.1

2. Malate synthase, EC 2.3.3.9
   Acetyl-CoA + Glyoxylate + H2O -> CoA + H+ + L-Malate  (cytosol)
   Genes: WP_043119476.1

3. Malic enzyme (NAD), EC 1.1.1.39
   L-Malate + NAD+ -> CO2 + NADH + Pyruvate  (cytosol)
   Genes: WP_043122046.1

4. Malic enzyme (NADP), EC 1.1.1.40
   L-Malate + NADP+ -> CO2 + NADPH + Pyruvate  (cytosol)
   Genes: WP_043119477.1 or WP_043122046.1

5. Inorganic diphosphatase, EC 3.6.1.1
   H2O + Diphosphate -> H+ + 2 Phosphate  (cytosol)
   Genes: WP_043119531.1 or WP_043123759.1 or WP_043124397.1 or WP_081998453.1

6. Inorganic triphosphatase, EC 3.6.1.25
   H2O + Inorganic triphosphate -> H+ + Phosphate + Diphosphate  (cytosol)
   Genes: WP_043119531.1 or WP_081998453.1

7. Phosphoenolpyruvate carboxylase, EC 4.1.1.31
   CO2 + H2O + Phosphoenolpyruvate -> H+ + Oxaloacetate + Phosphate  (cytosol)
   Genes: WP_081998388.1

8. Phosphoenolpyruvate carboxykinase, EC 4.1.1.49
   ATP + Oxaloacetate -> ADP + CO2 + Phosphoenolpyruvate  (cytosol)
   Genes: WP_043123432.1

Subsystem: Anaplerotic Reactions